EMBL GEMs Salimicrobium halophilum DSM 4771: Nitrogen metabolism
Organism: Salimicrobium halophilum DSM 4771
7 reactions and 3 genes.
The model file names no subsystems; reactions are grouped by the subsystem or pathway that their identifiers have in BiGG, VMH, KEGG or MetaCyc, so a group may be only a fragment of its pathway.

reaction | equation | compartment | EC | gene rule | PMID
ALLTN: Allantoinase | Allantoin + H2O → Allantoate + H+ | cytosol | 3.5.2.5 | WP_093192253.1 or WP_093193966.1 | -
NO3R1bpp: Nitrate reductase (Ubiquinol-8) | Ubiquinol-8 [cytosol] + Nitrate [periplasm] → Ubiquinone-8 [cytosol] + H2O [periplasm] + Nitrite [periplasm] | several | - | - | -
NTRIR3pp: Nitrite Reductase (Ubiquinole-8, periplasm) | 3 Ubiquinol-8 [cytosol] + 2 H+ [periplasm] + Nitrite [periplasm] → 3 Ubiquinone-8 [cytosol] + 2 H2O [periplasm] + Ammonium [periplasm] | several | - | - | -
NTRIR4pp: Nitrite Reductase (Menaquinole-8, periplasm) | 3 Menaquinol 8 [cytosol] + 2 H+ [periplasm] + Nitrite [periplasm] → 3 Menaquinone 8 [cytosol] + 2 H2O [periplasm] + Ammonium [periplasm] | several | - | - | -
NODOx: Nitric oxide dioxygenase | NADH + 2 Nitric oxide + 2 O2 → H+ + NAD+ + 2 Nitrate | cytosol | 1.14.12.17 | WP_093193012.1 | -
NODOy: Nitric oxide dioxygenase | NADPH + 2 Nitric oxide + 2 O2 → H+ + NADP+ + 2 Nitrate | cytosol | 1.14.12.17 | WP_093193012.1 | -
UGLYCH: Ureidoglycolate hydrolase | 2 H+ + H2O + (-)-Ureidoglycolate → CO2 + Glyoxylate + 2 Ammonium | cytosol | 3.5.3.19 | - | -

Genes: WP_093192253.1, WP_093193966.1, WP_093193012.1